Organism: Ophiocordyceps camponoti-floridani. Proteins placed by automatic annotation (unreviewed entries).

Sub-pathway: myo-inositol from D-glucose 6-phosphate
Step 1 of 2: inositol-3-phosphate synthase (EC 5.5.1.4). Genes: GQ602_005504 (A0A8H4Q3F1)
  D-glucose 6-phosphate = 1D-myo-inositol 3-phosphate [RHEA:10716]

Pathway: myo-inositol biosynthesis (polyol metabolism) in Ophiocordyceps camponoti-floridani.
